# Cytoskeleton organisation > microtubular network > microtubule dynamics > cortical microtubule organisation > Exocyst complex recruiting factor (VETH)

Organism: Lotus japonicus
Source: MapMan bin assignment (PLAZA 5.0)

Genes assigned to this bin (2):
- Lj1g0018918
- Lj4g0021514

Identifier: 20.1.5.4.1
Parent bin: Cytoskeleton organisation > microtubular network > microtubule dynamics > cortical microtubule organisation
